Organism: Sorghum bicolor
Source: MapMan bin assignment (PLAZA 5.0)

Genes assigned to this bin (1):
- LOC8085458 (DEAD-box ATP-dependent RNA helicase 38)

MapMan bin: RNA processing > messenger ribonucleoparticle (mRNP) export > mRNP remodeling > ATP-dependent helicase (DBP5/LOS4)
Identifier: 16.10.3.1
Parent bin: RNA processing > messenger ribonucleoparticle (mRNP) export > mRNP remodeling
